3',5'-cyclic AMP degradation in Channa argus

Class: Purine metabolism. Proteins placed by automatic annotation (unreviewed entries).

Sub-pathway: AMP from 3',5'-cyclic AMP
Step 1 of 1: 3',5'-cyclic-AMP phosphodiesterase (EC 3.1.4.53). Genes: EXN66_Car003594 (A0A6G1PCF5), EXN66_Car006358 (A0A6G1PK79), EXN66_Car006417 (A0A6G1PKS6), EXN66_Car011365 (A0A6G1PZN4), EXN66_Car014742 (A0A6G1Q926), EXN66_Car014870 (A0A6G1QA29), EXN66_Car015709 (A0A6G1QBV1)
  3',5'-cyclic AMP + H2O = AMP + H(+) [RHEA:25277]

Not placed at a step:
Other members. Genes: EXN66_Car002297 (A0A6G1P8P4)
